D-alanine biosynthesis in Jeotgalibaca ciconiae

Class: Amino-acid biosynthesis. Proteins placed by automatic annotation (unreviewed entries).

Sub-pathway: D-alanine from L-alanine
Step 1 of 1: alanine racemase (EC 5.1.1.1). Genes: EJN90_04985 (A0A3S9HA63)
  L-alanine = D-alanine [RHEA:20249]
